Organism: Streptomyces corchorusii. Proteins placed by automatic annotation (unreviewed entries).

Sub-pathway: sulfite from sulfate
Step 1 of 3: sulfate adenylyltransferase (EC 2.7.7.4). Genes: cysD (AQJ11_04450, A0A101QK95)
  sulfate + ATP + H(+) = adenosine 5'-phosphosulfate + diphosphate [RHEA:18133]
Step 2 of 3: adenylyl-sulfate kinase (EC 2.7.1.25). Genes: cysC (AQJ11_04455, A0A101QLA8)
  adenosine 5'-phosphosulfate + ATP = 3'-phosphoadenylyl sulfate + ADP + H(+) [RHEA:24152]

Pathway: hydrogen sulfide biosynthesis (sulfur metabolism) in Streptomyces corchorusii.
